D-sorbitol biosynthesis I in Minicystis rosea
Subsystem of Minicystis-rosea (paromita98/RECONSTRUCTION-OF-GENOME-SCALE-METABOLIC-MODEL), a genome-scale metabolic model of Minicystis rosea. It holds 4 reactions and 1 gene.

reaction | equation | compartment | EC | gene rule | PMID
D-glucose-6-phosphate aldose-ketose-isomerase | D-glucose-6-phosphate <-> D-fructose-6-phosphate | cytosol | 5.3.1.9 | NZ_CP016211_1_420588_422153 | -
beta-D-Glucose 6-phosphate ketol-isomerase | beta-D-Glucose 6-phosphate <-> D-fructose-6-phosphate | cytosol | 5.3.1.9 | NZ_CP016211_1_420588_422153 | -
alpha-D-Glucose 6-phosphate ketol-isomerase | D-glucose-6-phosphate <-> beta-D-Glucose 6-phosphate | cytosol | 5.3.1.9 | NZ_CP016211_1_420588_422153 | -
alpha-D-Glucose 6-phosphate ketol-isomerase | 6-O-phosphonato-alpha-D-glucopyranose <-> 6-O-phosphonato-beta-D-fructofuranose | cytosol | 5.3.1.9 | NZ_CP016211_1_420588_422153 | -